MapMan bin: RNA biosynthesis > organelle machinery > RNA polymerase activities > plastid-encoded RNA polymerase (PEP) complex > regulatory co-factor components > component TAC16
Species: Amborella trichopoda
Database: MapMan bin assignment (PLAZA 5.0)
Identifier: 15.6.1.2.3.6
Parent bin: RNA biosynthesis > organelle machinery > RNA polymerase activities > plastid-encoded RNA polymerase (PEP) complex > regulatory co-factor components

Genes assigned to this bin (1):
- ATR0559G062
